(S)-3-hydroxy-3-methylglutaryl-CoA degradation in Pisolithus microcarpus 441

Class: Metabolic intermediate metabolism. Proteins placed by automatic annotation (unreviewed entries).

Sub-pathway: acetoacetate from (S)-3-hydroxy-3-methylglutaryl-CoA
Step 1 of 1: hydroxymethylglutaryl-CoA lyase (EC 4.1.3.4). Genes: PISMIDRAFT_678692 (A0A0C9ZNS4)
  (3S)-3-hydroxy-3-methylglutaryl-CoA = acetoacetate + acetyl-CoA [RHEA:24404]
